A KEGG organism pathway
Organism: Kangiella profundi (Prokaryotes > Bacteria > other Gammaproteobacteria > Kangiella)
Derived from the reference map by orthology, which does not show that the pathway is active here.

Reactions:
L-Methionine => S-Adenosyl-L-methionine. Orthophosphate + Diphosphate + S-Adenosyl-L-methionine <=> ATP + L-Methionine + H2O (R00177, EC 2.5.1.6). Catalysed by S-adenosylmethionine synthetase: CW740_00935.
3-Dehydroshikimate => 3,5-Dehydroshikimate. 3-Dehydroshikimate + NADP+ <=> 3,5-Dehydroshikimate + NADPH + H+ (R12885, EC 1.1.1.25). Catalysed by shikimate dehydrogenase: CW740_00530.

This pathway is Biosynthesis of various plant secondary metabolites - Kangiella profundi.
KEGG pathway kpd00999
Class: Metabolism > Biosynthesis of other secondary metabolites
